Organism: Mus musculus (translated from human by orthology)
Evidence: text mining, prediction, high-throughput screens or automatic expansion of pathway diagrams; not curated as such by hand

Text-mined or predicted regulation:
- Transcription factors without a cited paper, each regulates transcription of [this gene product]: Cebpa, Esr1, Foxa1, Tfap2c [PAZAR, DoRothEA confidence D]

Target: Cldn24
Identifier: D3YXJ9